Thiamine diphosphate biosynthesis in Chlamydomonas eustigma

Class: Cofactor biosynthesis. Proteins placed by automatic annotation (unreviewed entries).

Sub-pathway: 4-methyl-5-(2-phosphoethyl)-thiazole from 5-(2-hydroxyethyl)-4-methylthiazole
Step 1 of 1: hydroxyethylthiazole kinase (EC 2.7.1.50). Genes: CEUSTIGMA_g2516.t1 (A0A250WWT1)
  5-(2-hydroxyethyl)-4-methylthiazole + ATP = 4-methyl-5-(2-phosphooxyethyl)-thiazole + ADP + H(+) [RHEA:24212]

Sub-pathway: thiamine diphosphate from thiamine
Step 1 of 1: thiamine diphosphokinase (EC 2.7.6.2). Genes: CEUSTIGMA_g11637.t1 (A0A250XMA4)
  thiamine + ATP = thiamine diphosphate + AMP + H(+) [RHEA:11576]

Sub-pathway: thiamine phosphate from 4-amino-2-methyl-5-diphosphomethylpyrimidine and 4-methyl-5-(2-phosphoethyl)-thiazole
Step 1 of 1: thiamine phosphate synthase (EC 2.5.1.3). Genes: CEUSTIGMA_g12548.t1 (A0A250XPZ1)
  2-[(2R,5Z)-2-carboxy-4-methylthiazol-5(2H)-ylidene]ethyl phosphate + 4-amino-2-methyl-5-(diphosphooxymethyl)pyrimidine + 2 H(+) = thiamine phosphate + CO2 + diphosphate [RHEA:47844]
  2-(2-carboxy-4-methylthiazol-5-yl)ethyl phosphate + 4-amino-2-methyl-5-(diphosphooxymethyl)pyrimidine + 2 H(+) = thiamine phosphate + CO2 + diphosphate [RHEA:47848]
  4-methyl-5-(2-phosphooxyethyl)-thiazole + 4-amino-2-methyl-5-(diphosphooxymethyl)pyrimidine + H(+) = thiamine phosphate + diphosphate [RHEA:22328]

Not placed at a step:
Member. Genes: CEUSTIGMA_g5012.t1 (A0A250X3C0)
  N(6)-(pyridoxal phosphate)-L-lysyl-[4-amino-5-hydroxymethyl-2-methylpyrimidine phosphate synthase] + L-histidyl-[4-amino-5-hydroxymethyl-2-methylpyrimidine phosphate synthase] + 2 Fe(3+) + 4 H2O = L-lysyl-[4-amino-5-hydroxymethyl-2-methylpyrimidine phosphate synthase] + (2S)-2-amino-5-hydroxy-4-oxopentanoyl-[4-amino-5-hydroxymethyl-2-methylpyrimidine phosphate synthase] + 4-amino-2-methyl-5-(phosphooxymethyl)pyrimidine + 3-oxopropanoate + 2 Fe(2+) + 2 H(+) [RHEA:65756]
